Organism: Naganishia liquefaciens. Proteins placed by automatic annotation (unreviewed entries).

Member: 2-methoxy-6-polyprenyl-1,4-benzoquinol methylase (EC 2.1.1.201). Genes: COQ5 (NliqN6_0237, A0A8H3TNX4)
  a 2-methoxy-6-(all-trans-polyprenyl)benzene-1,4-diol + S-adenosyl-L-methionine = a 5-methoxy-2-methyl-3-(all-trans-polyprenyl)benzene-1,4-diol + S-adenosyl-L-homocysteine + H(+) [RHEA:28286]
Member: 3-demethylubiquinol 3-O-methyltransferase (EC 2.1.1.64); polyprenyldihydroxybenzoate methyltransferase (EC 2.1.1.114). Genes: COQ3 (NliqN6_1497, A0A8H3TR68)
  a 3-demethylubiquinol + S-adenosyl-L-methionine = a ubiquinol + S-adenosyl-L-homocysteine + H(+) [RHEA:44380]
  a 3-demethylubiquinone + S-adenosyl-L-methionine = a ubiquinone + S-adenosyl-L-homocysteine [RHEA:81215]
  a 3,4-dihydroxy-5-(all-trans-polyprenyl)benzoate + S-adenosyl-L-methionine = a 4-hydroxy-3-methoxy-5-(all-trans-polyprenyl)benzoate + S-adenosyl-L-homocysteine + H(+) [RHEA:44452]
Member: 4-hydroxybenzoate polyprenyltransferase (EC 2.5.1.39). Genes: NliqN6_0740 (A0A8H3YCM5)
  an all-trans-polyprenyl diphosphate + 4-hydroxybenzoate = a 4-hydroxy-3-(all-trans-polyprenyl)benzoate + diphosphate [RHEA:44504]
Member: 3-demethoxyubiquinol 3-hydroxylase (EC 1.14.99.60). Genes: COQ7 (NliqN6_1392, A0A8H3TQY7)
  a 5-methoxy-2-methyl-3-(all-trans-polyprenyl)benzene-1,4-diol + AH2 + O2 = a 3-demethylubiquinol + A + H2O [RHEA:50908]
Member: 4-hydroxy-3-methoxy-5-polyprenylbenzoate decarboxylase (EC 4.1.1.130). Genes: COQ4 (NliqN6_4946, A0A8H3TWU2)
  a 4-hydroxy-3-methoxy-5-(all-trans-polyprenyl)benzoate + H(+) = a 2-methoxy-6-(all-trans-polyprenyl)phenol + CO2 [RHEA:81179]
Member: 4-hydroxy-3-polyprenylbenzoate 5-hydroxylase (EC 1.14.15.45); 2-methoxy-6-polyprenylphenol 4-hydroxylase (EC 1.14.15.46). Genes: COQ6 (NliqN6_1299, A0A8H3YE48)
  a 4-hydroxy-3-(all-trans-polyprenyl)benzoate + 2 reduced [2Fe-2S]-[ferredoxin] + O2 + 2 H(+) = a 3,4-dihydroxy-5-(all-trans-polyprenyl)benzoate + 2 oxidized [2Fe-2S]-[ferredoxin] + H2O [RHEA:81195]
  a 2-methoxy-6-(all-trans-polyprenyl)phenol + 2 reduced [2Fe-2S]-[ferredoxin] + O2 + 2 H(+) = a 2-methoxy-6-(all-trans-polyprenyl)benzene-1,4-diol + 2 oxidized [2Fe-2S]-[ferredoxin] + H2O [RHEA:81183]

Pathway: ubiquinone biosynthesis (cofactor biosynthesis) in Naganishia liquefaciens.
